Thymidylate biosynthesis in Xanthomonas oryzae pv. oryzae PXO99A

Genome GCF_000019585.2 (Gammaproteobacteria); 4 of 7 orthologous groups present.

- Dcd, dCTP deaminase (COG0717; EC 3.5.4.13): PXO_RS16680 (WP_011259784.1, 189 aa)
- Dut, dUTP pyrophosphatase (dUTPase) (COG0756; EC 3.6.1.23): PXO_RS22285 (WP_011257425.1, 155 aa)
- ThyA, Thymidylate synthase (COG0207; EC 2.1.1.45): PXO_RS05170 (WP_011260172.1, 264 aa)
- Tmk, Thymidylate kinase (COG0125; EC 2.7.4.9): PXO_RS22645 (WP_011257363.1, 227 aa)
Not found in this genome: NrdD (COG1328), Dut2 (COG4508), ThyX (COG1351)
